MapMan bin: RNA biosynthesis > transcriptional regulation > C2C2 transcription factor superfamily > GATA trancription factor families > transcription factor (D-GATA)
Species: Hordeum vulgare
Database: MapMan bin assignment (PLAZA 5.0)
Identifier: 15.5.1.3.3
Parent bin: RNA biosynthesis > transcriptional regulation > C2C2 transcription factor superfamily > GATA trancription factor families

Genes assigned to this bin (2):
- Horvu_MOREX_2H01G568400
- Horvu_MOREX_2H01G798200
